A KEGG organism pathway
Organism: Acidovorax sp. JS42 (Prokaryotes > Bacteria > Betaproteobacteria > Acidovorax)
The steps and any description are KEGG's general ones. This genome's genes are matched to them by orthology.

Reaction sequence 1:
1) Phosphatidate => CDP-diacylglycerol. CTP + Phosphatidate <=> Diphosphate + CDP-diacylglycerol (R01799, EC 2.7.7.41). Catalysed by phosphatidate cytidylyltransferase: Ajs_2580.
2) CDP-diacylglycerol => Phosphatidylserine. CDP-diacylglycerol + L-Serine <=> CMP + Phosphatidylserine (R01800, EC 2.7.8.8). Catalysed by CDP-diacylglycerol---serine O-phosphatidyltransferase: Ajs_0064, Ajs_1772.
3) Phosphatidylserine => Phosphatidylethanolamine. Phosphatidylserine <=> Phosphatidylethanolamine + CO2 (R02055, EC 4.1.1.65). Catalysed by phosphatidylserine decarboxylase: Ajs_1668.

Further reactions:
- 1,2-Diacyl-sn-glycerol => Phosphatidate. ATP + 1,2-Diacyl-sn-glycerol <=> ADP + Phosphatidate (R02240, EC 2.7.1.107). Catalysed by diacylglycerol kinase (ATP): Ajs_1764.
- Phosphatidylcholine => 1-Acyl-sn-glycero-3-phosphocholine. Phosphatidylcholine + H2O <=> 1-Acyl-sn-glycero-3-phosphocholine + Fatty acid (R01315, EC 3.1.1.4). Catalysed by phospholipase A1/A2: Ajs_3867.
- Phosphatidylcholine => 2-Acyl-sn-glycero-3-phosphocholine. Phosphatidylcholine + H2O <=> 2-Acyl-sn-glycero-3-phosphocholine + Fatty acid (R01316, EC 3.1.1.32). Catalysed by phospholipase A1/A2: Ajs_3867.
- sn-Glycero-3-phosphocholine => sn-Glycerol 3-phosphate + Choline. sn-Glycero-3-phosphocholine + H2O <=> Choline + sn-Glycerol 3-phosphate (R01030, EC 3.1.4.46). Catalysed by glycerophosphoryl diester phosphodiesterase: Ajs_0858, Ajs_3422.
- sn-Glycerol 3-phosphate <=> Glycerone phosphate. sn-Glycerol 3-phosphate + NAD+ <=> Glycerone phosphate + NADH + H+ (R00842, EC 1.1.1.94). Catalysed by glycerol-3-phosphate dehydrogenase (NAD(P)+): Ajs_3501.
- 1-Acyl-sn-glycerol 3-phosphate => Phosphatidate. Phosphatidate + CoA <=> 1-Acyl-sn-glycerol 3-phosphate + Acyl-CoA (R02241, EC 2.3.1.51). Catalysed by 1-acyl-sn-glycerol-3-phosphate acyltransferase: Ajs_3568, Ajs_0530.
- sn-Glycerol 3-phosphate <=> Glycerone phosphate. sn-Glycerol 3-phosphate + NADP+ <=> Glycerone phosphate + NADPH + H+ (R00844, EC 1.1.1.94). Catalysed by glycerol-3-phosphate dehydrogenase (NAD(P)+): Ajs_3501.
- sn-Glycerol 3-phosphate <=> Glycerone phosphate. sn-Glycerol 3-phosphate + FAD <=> Glycerone phosphate + FADH2 (R00848, EC 1.1.5.3). Catalysed by glycerol-3-phosphate dehydrogenase: Ajs_0390.
- sn-Glycerol 3-phosphate => 1-Acyl-sn-glycerol 3-phosphate. Acyl phosphate + sn-Glycerol 3-phosphate <=> 1-Acyl-sn-glycerol 3-phosphate + Orthophosphate (R12241, EC 2.3.1.275). Catalysed by acyl phosphate:glycerol-3-phosphate acyltransferase: Ajs_2753.
- Phosphatidylserine => 2-Acyl-sn-glycero-3-phosphoserine. Phosphatidylserine + H2O <=> 2-Acyl-sn-glycero-3-phosphoserine + Fatty acid (R04034, EC 3.1.1.32). Catalysed by phospholipase A1/A2: Ajs_3867.
- Phosphatidylethanolamine => 1-Acyl-sn-glycero-3-phosphoethanolamine. Phosphatidylethanolamine + H2O <=> 1-Acyl-sn-glycero-3-phosphoethanolamine + Fatty acid (R02053, EC 3.1.1.4). Catalysed by phospholipase A1/A2: Ajs_3867.
- sn-Glycero-3-phosphoethanolamine => Ethanolamine + sn-Glycerol 3-phosphate. sn-Glycero-3-phosphoethanolamine + H2O <=> Ethanolamine + sn-Glycerol 3-phosphate (R01470, EC 3.1.4.46). Catalysed by glycerophosphoryl diester phosphodiesterase: Ajs_0858, Ajs_3422.
- Phosphatidylethanolamine => 2-Acyl-sn-glycero-3-phosphoethanolamine. Phosphatidylethanolamine + H2O <=> 2-Acyl-sn-glycero-3-phosphoethanolamine + Fatty acid (R02054, EC 3.1.1.32). Catalysed by phospholipase A1/A2: Ajs_3867.
- CDP-diacylglycerol => Phosphatidylglycerophosphate. CDP-diacylglycerol + sn-Glycerol 3-phosphate <=> CMP + Phosphatidylglycerophosphate (R01801, EC 2.7.8.5). Catalysed by CDP-diacylglycerol---glycerol-3-phosphate 3-phosphatidyltransferase: Ajs_2622.
- Phosphatidylglycerophosphate => Phosphatidylglycerol. Phosphatidylglycerophosphate + H2O <=> Phosphatidylglycerol + Orthophosphate (R02029, EC 3.1.3.27). Catalysed by phosphatidylglycerophosphatase A: Ajs_0355.
- Phosphatidylglycerol => Cardiolipin. 2 Phosphatidylglycerol <=> Cardiolipin + Glycerol (R07390, EC 2.7.8.-). Catalysed by cardiolipin synthase A/B: Ajs_3563, Ajs_3725, Ajs_0878.
- Phosphatidylglycerol => Cardiolipin. Phosphatidylglycerol + Phosphatidylethanolamine <=> Cardiolipin + Ethanolamine (R11062, EC 2.7.8.-). Catalysed by cardiolipin synthase C: Ajs_3191.

This pathway is Glycerophospholipid metabolism - Acidovorax sp. JS42.
KEGG pathway ajs00564
Class: Metabolism > Lipid metabolism

Modules complete in this genome:
- Phosphatidylethanolamine (PE) biosynthesis, PA => PS => PE (M00093)
